Solute transport > carrier-mediated transport > MFS superfamily > solute transporter (UNE2)
Elaeis guineensis, MapMan bin assignment (PLAZA 5.0)

Identifier: 24.2.2.17
Parent bin: Solute transport > carrier-mediated transport > MFS superfamily

Genes assigned to this bin (5):
p5.00_sc00072_p0092 p5.00_sc00128_p0076 p5.00_sc00127_p0037 p5.00_sc00049_p0091 p5.00_sc00128_p0077
